Ribosome biogenesis in eukaryotes - Pseudomonas sichuanensis
KEGG pathway psih03008
Organism: Pseudomonas sichuanensis (Prokaryotes > Bacteria > other Gammaproteobacteria > Pseudomonas)
Genes are placed on KEGG's reference pathway by orthology. The organism may not use every step.
Class: Genetic Information Processing > Translation

Genes
- rnc (LOY51_05545): ribonuclease III [K03685; EC 3.1.26.3]
- orn (LOY51_24310): oligoribonuclease [K13288; EC 3.1.-.-]
